# beta-Alanine metabolism - Rubrobacter radiotolerans
KEGG pathway rrd00410
Organism: Rubrobacter radiotolerans (Prokaryotes > Bacteria > Actinomycetota > Rubrobacter)
Projected from a reference pathway through KEGG orthologs, so not all of it need apply to this organism.
Class: Metabolism > Metabolism of other amino acids

[Reactions]
Propenoyl-CoA <=> 3-Hydroxypropionyl-CoA. 3-Hydroxypropionyl-CoA <=> Propenoyl-CoA + H2O (R03045, EC 4.2.1.17). Catalysed by enoyl-CoA hydratase: RradSPS_2106.
3-Oxopropanoate => Acetyl-CoA. 3-Oxopropanoate + CoA + NAD+ <=> Acetyl-CoA + CO2 + NADH + H+ (R00705, EC 1.2.1.18, 1.2.1.27). Catalysed by malonate-semialdehyde dehydrogenase (acetylating) / methylmalonate-semialdehyde dehydrogenase: RradSPS_2819, RradSPS_3043.
3-Oxopropanoate => Acetyl-CoA. 3-Oxopropanoate + CoA + NADP+ <=> Acetyl-CoA + CO2 + NADPH + H+ (R00706, EC 1.2.1.18). Catalysed by malonate-semialdehyde dehydrogenase (acetylating) / methylmalonate-semialdehyde dehydrogenase: RradSPS_2819, RradSPS_3043.
beta-Alanine <=> 3-Oxopropanoate. beta-Alanine + 2-Oxoglutarate <=> 3-Oxopropanoate + L-Glutamate (R00908, EC 2.6.1.19). Catalysed by 4-aminobutyrate aminotransferase: RradSPS_0068; 4-aminobutyrate aminotransferase / (S)-3-amino-2-methylpropionate transaminase / 5-aminovalerate transaminase: RradSPS_0350.
beta-Alanine => Pantothenate. ATP + (R)-Pantoate + beta-Alanine <=> AMP + Diphosphate + Pantothenate (R02473, EC 6.3.2.1). Catalysed by pantoate--beta-alanine ligase: RradSPS_0443.
5,6-Dihydrouracil <=> 3-Ureidopropionate. 5,6-Dihydrouracil + H2O <=> 3-Ureidopropionate (R02269, EC 3.5.2.2). Catalysed by dihydropyrimidinase: RradSPS_0067.
3-Ureidopropionate <=> beta-Alanine. 3-Ureidopropionate + H2O <=> beta-Alanine + CO2 + Ammonia (R00905, EC 3.5.1.6). Catalysed by beta-ureidopropionase / N-carbamoyl-L-amino-acid hydrolase: RradSPS_0069.
1,3-Diaminopropane => 3-Aminopropanal. 1,3-Diaminopropane + Oxygen + H2O <=> 3-Aminopropanal + Ammonia + Hydrogen peroxide (R03139, EC 1.4.3.21). Catalysed by primary-amine oxidase: RradSPS_0331, RradSPS_3071.
